Heme O biosynthesis in Colwellia demingiae

Class: Porphyrin-containing compound metabolism. Proteins placed by automatic annotation (unreviewed entries).

Sub-pathway: heme O from protoheme
Step 1 of 1: heme o synthase (EC 2.5.1.141). Genes: cyoE (ESZ36_15710, A0A5C6QC49)
  heme b + (2E,6E)-farnesyl diphosphate + H2O = Fe(II)-heme o + diphosphate [RHEA:28070]
